Pentose phosphate pathway - Furfurilactobacillus cerevisiae
KEGG pathway fcq00030
Organism: Furfurilactobacillus cerevisiae (Prokaryotes > Bacteria > Bacilli > Furfurilactobacillus)
Genes are placed on KEGG's reference pathway by orthology. The organism may not use every step.
Only part of this genome's gene assignments is listed here.
Class: Metabolism > Carbohydrate metabolism

Pentose phosphate pathway, oxidative phase, glucose-6P => ribulose-5P (module M00006, partly present):
1) beta-D-Glucose 6-phosphate => D-Glucono-1,5-lactone 6-phosphate. Reaction R02736 or R10907.
2) D-Glucono-1,5-lactone 6-phosphate => 6-Phospho-D-gluconate. Reaction R02035.
3) 6-Phospho-D-gluconate => D-Ribulose 5-phosphate. 6-Phospho-D-gluconate + NADP+ <=> D-Ribulose 5-phosphate + CO2 + NADPH + H+ (R01528, EC 1.1.1.44). Catalysed by 6-phosphogluconate dehydrogenase: gndA (ABUE36_12950). Alternatively: 6-Phospho-D-gluconate + NAD+ <=> D-Ribulose 5-phosphate + CO2 + NADH + H+ (R10221, EC 1.1.1.343). Catalysed by 6-phosphogluconate dehydrogenase: gndA.
